Pathway: Pentose phosphate pathway - Saccharophagus degradans
KEGG pathway sde00030
Organism: Saccharophagus degradans (Prokaryotes > Bacteria > other Gammaproteobacteria > Saccharophagus)
Genes are placed on KEGG's reference pathway by orthology. The organism may not use every step.
Class: Metabolism > Carbohydrate metabolism

## Pentose phosphate pathway (Pentose phosphate cycle) (module M00004, complete in this genome)
1) beta-D-Glucose 6-phosphate => D-Glucono-1,5-lactone 6-phosphate. beta-D-Glucose 6-phosphate + NADP+ <=> D-Glucono-1,5-lactone 6-phosphate + NADPH + H+ (R02736, EC 1.1.1.363, 1.1.1.49). Catalysed by glucose-6-phosphate 1-dehydrogenase: Sde_1380. Alternatively: beta-D-Glucose 6-phosphate + NAD+ <=> D-Glucono-1,5-lactone 6-phosphate + NADH + H+ (R10907, EC 1.1.1.363). Catalysed by glucose-6-phosphate 1-dehydrogenase: Sde_1380.
2) D-Glucono-1,5-lactone 6-phosphate => 6-Phospho-D-gluconate. D-Glucono-1,5-lactone 6-phosphate + H2O <=> 6-Phospho-D-gluconate (R02035, EC 3.1.1.31). Catalysed by 6-phosphogluconolactonase: Sde_1446.
3) 6-Phospho-D-gluconate => D-Ribulose 5-phosphate. 6-Phospho-D-gluconate + NADP+ <=> D-Ribulose 5-phosphate + CO2 + NADPH + H+ (R01528, EC 1.1.1.44). Catalysed by 6-phosphogluconate dehydrogenase: Sde_0635. Alternatively: 6-Phospho-D-gluconate + NAD+ <=> D-Ribulose 5-phosphate + CO2 + NADH + H+ (R10221, EC 1.1.1.343). Catalysed by 6-phosphogluconate dehydrogenase: Sde_0635.
4) D-Ribulose 5-phosphate <=> D-Xylulose 5-phosphate (R01529, EC 5.1.3.1). Catalysed by ribulose-phosphate 3-epimerase: Sde_0746.
5) From the product of step 3: D-Ribulose 5-phosphate <=> D-Ribose 5-phosphate. D-Ribose 5-phosphate <=> D-Ribulose 5-phosphate (R01056, EC 5.3.1.6). Catalysed by ribose 5-phosphate isomerase A: Sde_3387; ribose 5-phosphate isomerase B: Sde_0612.
6) D-Ribose 5-phosphate + D-Xylulose 5-phosphate <=> Sedoheptulose 7-phosphate + D-Glyceraldehyde 3-phosphate. Sedoheptulose 7-phosphate + D-Glyceraldehyde 3-phosphate <=> D-Ribose 5-phosphate + D-Xylulose 5-phosphate (R01641, EC 2.2.1.1). Catalysed by transketolase: Sde_0472.
7) Sedoheptulose 7-phosphate + D-Glyceraldehyde 3-phosphate <=> D-Erythrose 4-phosphate + D-Fructose 6-phosphate (R08575, EC 2.2.1.2). Catalysed by transaldolase: Sde_0775, Sde_1485.
8) D-Erythrose 4-phosphate + D-Xylulose 5-phosphate <=> D-Fructose 6-phosphate + D-Glyceraldehyde 3-phosphate. D-Fructose 6-phosphate + D-Glyceraldehyde 3-phosphate <=> D-Erythrose 4-phosphate + D-Xylulose 5-phosphate (R01067, EC 2.2.1.1). Catalysed by transketolase: Sde_0472.
9) D-Fructose 6-phosphate <=> alpha-D-Glucose 6-phosphate. alpha-D-Glucose 6-phosphate <=> D-Fructose 6-phosphate (R13199, EC 5.3.1.9). Catalysed by glucose-6-phosphate isomerase: Sde_1006.
10) alpha-D-Glucose 6-phosphate <=> beta-D-Glucose 6-phosphate (R02739, EC 5.3.1.9). Catalysed by glucose-6-phosphate isomerase: Sde_1006.

## Entner-Doudoroff pathway, glucose-6P => glyceraldehyde-3P + pyruvate (module M00008, complete in this genome)
1) beta-D-Glucose 6-phosphate => D-Glucono-1,5-lactone 6-phosphate. Reaction R02736 (Sde_1380), as in step 1 of module M00004.
2) D-Glucono-1,5-lactone 6-phosphate => 6-Phospho-D-gluconate. Reaction R02035 (Sde_1446), as in step 2 of module M00004.
3) 6-Phospho-D-gluconate => 2-Dehydro-3-deoxy-6-phospho-D-gluconate. 6-Phospho-D-gluconate <=> 2-Dehydro-3-deoxy-6-phospho-D-gluconate + H2O (R02036, EC 4.2.1.12). Catalysed by phosphogluconate dehydratase: Sde_1381.
4) 2-Dehydro-3-deoxy-6-phospho-D-gluconate <=> D-Glyceraldehyde 3-phosphate + Pyruvate (R05605, EC 4.1.2.14). Catalysed by 2-dehydro-3-deoxyphosphogluconate aldolase / (4S)-4-hydroxy-2-oxoglutarate aldolase: Sde_1382.

## Formaldehyde assimilation, ribulose monophosphate pathway (module M00345, partly present)
1) D-Ribulose 5-phosphate + Formaldehyde <=> D-arabino-Hex-3-ulose 6-phosphate. Reaction R05338. No gene is listed for this step.
2) D-arabino-Hex-3-ulose 6-phosphate <=> D-Fructose 6-phosphate. Reaction R05339. No gene is listed for this step.
3) D-Fructose 6-phosphate => D-Fructose 1,6-bisphosphate. ATP + D-Fructose 6-phosphate <=> ADP + D-Fructose 1,6-bisphosphate (R00756, EC 2.7.1.11). Catalysed by ATP-dependent phosphofructokinase / diphosphate-dependent phosphofructokinase: Sde_0935.
4) D-Fructose 1,6-bisphosphate <=> D-Glyceraldehyde 3-phosphate. D-Fructose 1,6-bisphosphate <=> Glycerone phosphate + D-Glyceraldehyde 3-phosphate (R01068, EC 4.1.2.13). Catalysed by fructose-bisphosphate aldolase, class II: Sde_1277, Sde_3279.

## Further reactions
D-Ribose 5-phosphate <=> 5-Phospho-alpha-D-ribose 1-diphosphate. ATP + D-Ribose 5-phosphate <=> AMP + 5-Phospho-alpha-D-ribose 1-diphosphate (R01049, EC 2.7.6.1). Catalysed by ribose-phosphate pyrophosphokinase: Sde_3256.
2-Dehydro-3-deoxy-D-gluconate => 2-Dehydro-3-deoxy-6-phospho-D-gluconate. ATP + 2-Dehydro-3-deoxy-D-gluconate <=> ADP + 2-Dehydro-3-deoxy-6-phospho-D-gluconate (R01541, EC 2.7.1.45). Catalysed by 2-dehydro-3-deoxygluconokinase: Sde_3280, Sde_1269, Sde_0939, Sde_2656.
D-Fructose 6-phosphate <=> D-Fructose 1,6-bisphosphate. Diphosphate + D-Fructose 6-phosphate <=> Orthophosphate + D-Fructose 1,6-bisphosphate (R00764, EC 2.7.1.90). Catalysed by ATP-dependent phosphofructokinase / diphosphate-dependent phosphofructokinase: Sde_0935.
D-Fructose 1,6-bisphosphate => D-Fructose 6-phosphate. D-Fructose 1,6-bisphosphate + H2O <=> D-Fructose 6-phosphate + Orthophosphate (R00762, EC 3.1.3.11). Catalysed by fructose-1,6-bisphosphatase I: Sde_1278; fructose-1,6-bisphosphatase III: Sde_3278.
alpha-D-Glucose 6-phosphate <=> beta-D-Fructose 6-phosphate (R02740, EC 5.3.1.9). Catalysed by glucose-6-phosphate isomerase: Sde_1006.
D-Gluconic acid => 6-Phospho-D-gluconate. ATP + D-Gluconic acid <=> ADP + 6-Phospho-D-gluconate (R01737, EC 2.7.1.12). Catalysed by gluconokinase: Sde_0904.
alpha-D-Ribose 1-phosphate <=> D-Ribose 5-phosphate (R01057, EC 5.4.2.2). Catalysed by phosphoglucomutase: Sde_1254; phosphomannomutase / phosphoglucomutase: Sde_3676.

## Modules complete in this genome
Glucuronate degradation, glucuronate => pyruvate + glyceraldehyde-3P (M00061)
Pentose phosphate pathway (Pentose phosphate cycle) (M00004)
PRPP biosynthesis, ribose-5P => PRPP (M00005)
Pentose phosphate pathway, oxidative phase, glucose-6P => ribulose-5P (M00006)
Pentose phosphate pathway, non-oxidative phase, fructose-6P => ribose-5P (M00007)
Entner-Doudoroff pathway, glucose-6P => glyceraldehyde-3P + pyruvate (M00008)
